Isopentenyl diphosphate biosynthesis via DXP pathway in Planococcus donghaensis

Class: Isoprenoid biosynthesis. Proteins placed by automatic annotation (unreviewed entries).

Sub-pathway: isopentenyl diphosphate from 1-deoxy-D-xylulose 5-phosphate
Step 1 of 6: 1-deoxy-D-xylulose-5-phosphate reductoisomerase (EC 1.1.1.267). Genes: dxr (BCM40_05775, A0A1C7EFR2)
  2-C-methyl-D-erythritol 4-phosphate + NADP(+) = 1-deoxy-D-xylulose 5-phosphate + NADPH + H(+) [RHEA:13717]
Step 2 of 6: 2-C-methyl-D-erythritol 4-phosphate cytidylyltransferase (EC 2.7.7.60). Genes: ispD (BCM40_15635, A0A1C7ELT8)
  2-C-methyl-D-erythritol 4-phosphate + CTP + H(+) = 4-CDP-2-C-methyl-D-erythritol + diphosphate [RHEA:13429]
Step 3 of 6: 4-(cytidine 5'-diphospho)-2-C-methyl-D-erythritol kinase (EC 2.7.1.148). Genes: ispE (BCM40_15900, A0A1C7ELP8)
  4-CDP-2-C-methyl-D-erythritol + ATP = 4-CDP-2-C-methyl-D-erythritol 2-phosphate + ADP + H(+) [RHEA:18437]
Step 4 of 6: 2-C-methyl-D-erythritol 2,4-cyclodiphosphate synthase (EC 4.6.1.12). Genes: ispF (BCM40_15630, A0A1C7EL40)
  4-CDP-2-C-methyl-D-erythritol 2-phosphate = 2-C-methyl-D-erythritol 2,4-cyclic diphosphate + CMP [RHEA:23864]
Step 5 of 6: (E)-4-hydroxy-3-methylbut-2-enyl-diphosphate synthase (flavodoxin) (EC 1.17.7.3). Genes: ispG (BCM40_08975, A0A1C7EIK6)
  (2E)-4-hydroxy-3-methylbut-2-enyl diphosphate + oxidized [flavodoxin] + H2O + 2 H(+) = 2-C-methyl-D-erythritol 2,4-cyclic diphosphate + reduced [flavodoxin] [RHEA:43604]
Step 6 of 6: 4-hydroxy-3-methylbut-2-enyl diphosphate reductase (EC 1.17.7.4). Genes: ispH (BCM40_09010, A0A1C7EHG8)
  isopentenyl diphosphate + 2 oxidized [2Fe-2S]-[ferredoxin] + H2O = (2E)-4-hydroxy-3-methylbut-2-enyl diphosphate + 2 reduced [2Fe-2S]-[ferredoxin] + 2 H(+) [RHEA:24488]
  dimethylallyl diphosphate + 2 oxidized [2Fe-2S]-[ferredoxin] + H2O = (2E)-4-hydroxy-3-methylbut-2-enyl diphosphate + 2 reduced [2Fe-2S]-[ferredoxin] + 2 H(+) [RHEA:24825]
